Steroid hormone biosynthesis in unclassified Erysipelotrichaceae (metagenomic species pangenome msp_0500)
Subsystem of Gut microbiome atlas model msp_0500, a genome-scale metabolic model of unclassified Erysipelotrichaceae (metagenomic species pangenome msp_0500). It holds 4 reactions.
The model file names no subsystems; reactions are grouped by the subsystem or pathway that their identifiers have in BiGG, VMH, KEGG or MetaCyc, so a group may be only a fragment of its pathway.

1. Cortolone:NAD+ oxidoreductase, EC 1.1.1.53
   NADH + H+ + Urocortisone => NAD + Cortolone  (cytosol)

2. Cortol:NAD+ oxidoreductase, EC 1.1.1.53
   NADH + H+ + Urocortisol => NAD + Cortol  (cytosol)

3. 3alpha,20alpha,21-Trihydroxy-5beta-pregnane-11-one:NAD+, EC 1.1.1.53
   NADH + H+ + 5beta-Pregnane-3alpha,21-diol-11,20-dione => NAD + 3alpha,20alpha,21-Trihydroxy-5beta-pregnane-11-one  (cytosol)

4. Pregnanediol:NAD+ oxidoreductase, EC 1.1.1.53
   NADH + H+ + 3alpha-Hydroxy-5beta-pregnane-20-one => NAD + Diol  (cytosol)